One subsystem of EMBL GEMs Jiangella alkaliphila DSM 45079, a genome-scale metabolic model of Jiangella alkaliphila DSM 45079: 8 reactions and 7 genes.
The model file names no subsystems; reactions are grouped by the subsystem or pathway that their identifiers have in BiGG, VMH, KEGG or MetaCyc, so a group may be only a fragment of its pathway.

1. Arginase, EC 3.5.3.1
   L-Arginine + H2O => Urea + L Ornithine  (cytosol)
   Genes: WP_082155314.1

2. Ornithine transaminase, EC 2.6.1.13
   2-Oxoglutarate + L Ornithine => L-Glutamate + L-Glutamate 5-semialdehyde  (cytosol)
   Genes: WP_046766772.1

3. D alanyl aminopeptidase, EC 3.4.13.22
   D-Alanyl-D-alanine + H2O => 2 D-Alanine  (extracellular space)
   Genes: WP_046767559.1

4. Dihydroxy acid dehydratase  2 3 dihydroxy 3 methylpentanoate
   (R)-2,3-Dihydroxy-3-methylpentanoate => H2O + R 2 Oxo 3 methylpentanoate  (cytosol)
   Genes: WP_046770973.1

5. Isoleucine dehydrogenase, EC 1.4.1.20, 1.4.1.9
   H2O + L-Isoleucine + NAD+ <=> H+ + NADH + Ammonium + R 2 Oxo 3 methylpentanoate  (cytosol)
   Genes: WP_046766593.1

6. Gamma glutamyltransferase, EC 3.4.19, 3.4.19.13
   Reduced glutathione + H2O <=> Cys-Gly + L-Glutamate  (extracellular space)
   Genes: WP_082155046.1

7. Imidazolonepropionase, EC 3.5.2, 3.5.2.7
   H2O + 4-Imidazolone-5-propanoate => N-Formimidoyl-L-glutamate  (cytosol)
   Genes: WP_046767827.1

8. 5 deoxyribos 5 ylhomocysteinase, EC 4.4.1.21
   H2O + S-Ribosyl-L-homocysteine => L-Homocysteine + D-Ribose  (cytosol)

Genes: WP_082155314.1, WP_046767559.1, WP_046770973.1, WP_082155046.1, WP_046766593.1, WP_046767827.1, WP_046766772.1

Subsystem: Amino acids and related molecules